Hippo signaling pathway - multiple species - Bombyx mori (domestic silkworm)
KEGG pathway bmor04392
Organism: Bombyx mori (domestic silkworm) (Eukaryotes > Animals > Insects > Lepidoptera)
The steps and any description are KEGG's general ones. This genome's genes are matched to them by orthology.
Class: Environmental Information Processing > Signal transduction

Interactions and regulation (reference wiring, genes placed by orthology)
  Key: -> activation, -| inhibition, => induced expression, =| repressed expression, --- binding, -+- dissociation, ..> indirect effect, -/- lost interaction, ... state change.
  ds -> the complex of kibra + Mer (indirect effect)
  ft -> the complex of kibra + Mer (indirect effect)
  dco -> the complex of kibra + Mer (indirect effect)
  kibra -> the complex of sav + hpo (indirect effect)
  hpo -> wts; mats/119628321 [MOB1] (phosphorylation)
  wts -| yki (phosphorylation)
  jub -| sav; wts
  yki --- scalloped
  ds -> the complex of kibra + Mer + ex (indirect effect)
  ft -> the complex of kibra + Mer + ex (indirect effect)
  dco -> the complex of kibra + Mer + ex (indirect effect)
  kibra -> the complex of sav + hpo (indirect effect)
  wts -| yki

Genes
  ds (101746256): protein dachsous [K16507]
  ft (101743456): cadherin-related tumor suppressor [K16669]
  dco (692728): double-time protein [K08960; EC 2.7.11.1]
  Mer (101744050): merlin isoform X1 [K16684]
  kibra (101747103): protein kibra isoform X2 [K16685]
  hpo (100144578): serine-threonine kinase-like protein [K04412]
  sav (101746559): scaffold protein salvador [K16686]
  wts (101742244): serine/threonine-protein kinase Warts [K08791; EC 2.7.11.1]
  mats (101739784): MOB kinase activator-like 1 [K06685]
  119628321: MOB kinase activator-like 1 [K06685]
  jub (101740467): LIM domain-containing protein jub [K16682]
  yki (100144579): YAP65-like protein [K16687]
  scalloped (101741252): transcriptional enhancer factor TEF-1 isoform X1 [K09448]
  ex (101744950): protein expanded [K16683]
